1-deoxy-D-xylulose 5-phosphate biosynthesis in Streptomyces antnestii

Class: Metabolic intermediate biosynthesis. Proteins placed by automatic annotation (unreviewed entries).

Sub-pathway: 1-deoxy-D-xylulose 5-phosphate from D-glyceraldehyde 3-phosphate and pyruvate
Step 1 of 1: 1-deoxy-D-xylulose-5-phosphate synthase (EC 2.2.1.7). Genes: dxs (EOT10_00880, A0A437Q1T3), dxs (EOT10_03560, A0A437Q395)
  D-glyceraldehyde 3-phosphate + pyruvate + H(+) = 1-deoxy-D-xylulose 5-phosphate + CO2 [RHEA:12605]
